Organism: Lotus japonicus
Source: MapMan bin assignment (PLAZA 5.0)

Genes assigned to this bin (4):
Lj1g0017338, Lj3g0013964, Lj3g0023044, Lj6g0020228

MapMan bin: RNA processing > messenger ribonucleoparticle (mRNP) export > TREX/THO mRNP trafficking complex > mRNA export adaptor activities > mRNA-binding adaptor (ALY/Tho4)
Identifier: 16.10.1.2.1
Parent bin: RNA processing > messenger ribonucleoparticle (mRNP) export > TREX/THO mRNP trafficking complex > mRNA export adaptor activities
